Membrane Metabolism in Paracoccus saliphilus DSM 18447
Subsystem of EMBL GEMs Paracoccus saliphilus DSM 18447, a genome-scale metabolic model of Paracoccus saliphilus DSM 18447. It holds 10 reactions and 1 gene.
The model file names no subsystems; reactions are grouped by the subsystem or pathway that their identifiers have in BiGG, VMH, KEGG or MetaCyc, so a group may be only a fragment of its pathway.

reaction | equation | compartment | EC | gene rule | PMID
FASm220 | 3 H+ + (S)-Methylmalonyl-CoA + 2 Nicotinamide adenine dinucleotide phosphate - reduced + Arachidic acid -> CO2 + Coenzyme A + H2O + 2 Nicotinamide adenine dinucleotide phosphate + Methyl behenic acid | cytosol | - | WP_076523873.1 | -
FASm240 | 3 H+ + (S)-Methylmalonyl-CoA + 2 Nicotinamide adenine dinucleotide phosphate - reduced + Methyl behenic acid -> CO2 + Coenzyme A + H2O + 2 Nicotinamide adenine dinucleotide phosphate + Dimethyl lignoceric acid | cytosol | - | WP_076523873.1 | -
FASm260 | 3 H+ + (S)-Methylmalonyl-CoA + 2 Nicotinamide adenine dinucleotide phosphate - reduced + Dimethyl lignoceric acid -> CO2 + Coenzyme A + H2O + 2 Nicotinamide adenine dinucleotide phosphate + Tri-methyl hexacosanoate | cytosol | - | WP_076523873.1 | -
FASm280 | 3 H+ + (S)-Methylmalonyl-CoA + 2 Nicotinamide adenine dinucleotide phosphate - reduced + Tri-methyl hexacosanoate -> CO2 + Coenzyme A + H2O + 2 Nicotinamide adenine dinucleotide phosphate + Tetra-methyl octacosanoate | cytosol | - | WP_076523873.1 | -
PDIMAS | 2 H+ + 2 Tetra-methyl octacosanoate + Phthiocerol A -> 2 H2O + Phthiocerol dimycocerosate A (Mtb) | cytosol | - | - | -
GGLUCT2 | 5 L Glutamyl L alanine -> L-Alanine + 5-Oxoproline | cytosol | - | - | -
PREPTHS | 14 H+ + 2 Malonyl-CoA + 2 (S)-Methylmalonyl-CoA + 10 Nicotinamide adenine dinucleotide phosphate - reduced + Eicosanoyl-ACP (n-C20:0) -> 2 CO2 + 4 Coenzyme A + 5 H2O + 10 Nicotinamide adenine dinucleotide phosphate + Phthiocerol precursor bound ACP | cytosol | - | - | -
PREPHACPH | H2O + Phthiocerol precursor bound ACP -> Acyl carrier protein + H+ + Phthiocerol precursor | cytosol | - | - | -
PHTHDLS | H+ + Phthiocerol precursor -> CO2 + Phthiodolone | cytosol | - | - | -
PHTHS | S-Adenosyl-L-methionine + Nicotinamide adenine dinucleotide phosphate - reduced + Phthiodolone -> S-Adenosyl-L-homocysteine + Nicotinamide adenine dinucleotide phosphate + Phthiocerol A | cytosol | - | - | -